Gut microbiome atlas model msp_0927: Drug metabolism - other enzymes
Organism: unclassified Erysipelatoclostridium (metagenomic species pangenome msp_0927)
5 reactions.
The model file names no subsystems; reactions are grouped by the subsystem or pathway that their identifiers have in BiGG, VMH, KEGG or MetaCyc, so a group may be only a fragment of its pathway.

reaction | equation | compartment | EC | gene rule | PMID
5'-deoxy-5-fluorocytidine aminohydrolase | NH3 + Doxifluridine -> H2O + H+ + 5'-Deoxy-5-fluorocytidine | cytosol | 3.5.4.5 | - | -
alpha-fluoro-beta-ureidopropionic acid amidohydrolase | H2O + 2 H+ + 2-Fluoro-3-ureidopropionic acid -> CO2 + NH3 + alpha-Fluoro-beta-alanine | cytosol | 3.5.1.6 | - | -
ATP:5-fluorouridine 5'-phosphotransferase | ATP + 5-Fluorouridine <-> ADP + 5-Fluorouridine monophosphate | cytosol | 2.7.1.48 | - | -
6-thioxanthine 5'-monophosphate:L-glutamine amido-ligase | PPi + AMP + L-Glutamate + H+ + 6-Thioguanosine monophosphate -> H2O + ATP + L-Glutamine + 6-Thioxanthine 5'-monophosphate | cytosol | 6.3.5.2 | - | -
rxn11787 | UDPglucuronate + SN-38 <-> UDP + SN-38G | cytosol | 2.4.1.17 | - | -